Organism: Ovis aries. Proteins placed by automatic annotation (unreviewed entries).

Member: carnitine O-palmitoyltransferase (EC 2.3.1.21). Genes: CPTIB (Q8SPI7), CPT1A (A0A6P3CWI0)
  (R)-carnitine + hexadecanoyl-CoA = O-hexadecanoyl-(R)-carnitine + CoA [RHEA:12661]
Member: enoyl-CoA hydratase (EC 4.2.1.17); long-chain-3-hydroxyacyl-CoA dehydrogenase (EC 1.1.1.211). Genes: HADHA (B6UV59)
  a (3S)-3-hydroxyacyl-CoA = a (2E)-enoyl-CoA + H2O [RHEA:16105]
  a 4-saturated-(3S)-3-hydroxyacyl-CoA = a (3E)-enoyl-CoA + H2O [RHEA:20724]
  (3S)-hydroxyhexadecanoyl-CoA + NAD(+) = 3-oxohexadecanoyl-CoA + NADH + H(+) [RHEA:31159]
  (3S)-hydroxydecanoyl-CoA + NAD(+) = 3-oxodecanoyl-CoA + NADH + H(+) [RHEA:31187]
  (3S)-hydroxyhexadecanoyl-CoA = (2E)-hexadecenoyl-CoA + H2O [RHEA:31163]
  (3S)-hydroxyoctanoyl-CoA + NAD(+) = 3-oxooctanoyl-CoA + NADH + H(+) [RHEA:31195]
  (3S)-3-hydroxydodecanoyl-CoA = (2E)-dodecenoyl-CoA + H2O [RHEA:31075]
  (3S)-hydroxyoctanoyl-CoA = (2E)-octenoyl-CoA + H2O [RHEA:31199]
  (3S)-hydroxytetradecanoyl-CoA + NAD(+) = 3-oxotetradecanoyl-CoA + NADH + H(+) [RHEA:31167]
  (3S)-3-hydroxydodecanoyl-CoA + NAD(+) = 3-oxododecanoyl-CoA + NADH + H(+) [RHEA:31179]
  1'-[1,2-di-(9Z,12Z-octadecadienoyl)-sn-glycero-3-phospho]-3'-[1-(9Z,12Z-octadecadienoyl)-sn-glycero-3-phospho]-glycerol + hexadecanoyl-CoA = 1'-[1,2-di-(9Z,12Z-octadecadienoyl)-sn-glycero-3-phospho]-3'-[1-(9Z,12Z-octadecadienoyl)-2-hexadecanoyl-sn-glycero-3-phospho]-glycerol + CoA [RHEA:43680]
  1'-[1,2-di-(9Z,12Z-octadecadienoyl)-sn-glycero-3-phospho]-3'-[1-(9Z,12Z-octadecadienoyl)-sn-glycero-3-phospho]-glycerol + (9Z,12Z)-octadecadienoyl-CoA = 1',3'-bis-[1,2-di-(9Z,12Z-octadecadienoyl)-sn-glycero-3-phospho]-glycerol + CoA [RHEA:43672]
  1'-[1,2-di-(9Z,12Z-octadecadienoyl)-sn-glycero-3-phospho]-3'-[1-(9Z,12Z-octadecadienoyl)-sn-glycero-3-phospho]-glycerol + (9Z)-octadecenoyl-CoA = 1'-[1,2-di-(9Z,12Z-octadecadienoyl)-sn-glycero-3-phospho]-3'-[1-(9Z,12Z-octadecadienoyl)-2-(9Z-octadecenoyl)-sn-glycero-3-phospho]-glycerol + CoA [RHEA:43676]
  a long-chain (3S)-3-hydroxy fatty acyl-CoA + NAD(+) = a long-chain 3-oxo-fatty acyl-CoA + NADH + H(+) [RHEA:52656]
Member. Genes: CPT1A (Q7YQR6)
  4,8-dimethylnonanoyl-CoA + (R)-carnitine = O-4,8-dimethylnonanoyl-(R)-carnitine + CoA [RHEA:44860]

Pathway: fatty acid beta-oxidation (lipid metabolism) in Ovis aries.
